Lipopolysaccharide biosynthesis in Citrobacter koseri ATCC BAA-895

Class: Bacterial outer membrane biogenesis. Proteins placed by automatic annotation (unreviewed entries).

Member: 3-deoxy-manno-octulosonate-8-phosphatase (EC 3.1.3.45). Genes: CKO_04601 (A8AQ89)
  3-deoxy-alpha-D-manno-2-octulosonate-8-phosphate + H2O = 3-deoxy-alpha-D-manno-oct-2-ulosonate + phosphate [RHEA:11500]
Member: Kdo2-lipid IVA acyltransferase (EC 2.3.1.241). Genes: lpxL (CKO_02012, A8AI25)
  an alpha-Kdo-(2->4)-alpha-Kdo-(2->6)-lipid IVA + a fatty acyl-[ACP] = an alpha-Kdo-(2->4)-alpha-Kdo-(2->6)-(acyl)-lipid IVA + holo-[ACP] [RHEA:69396]
Member: acyl-Kdo2-lipid IVA acyltransferase (EC 2.3.1.243). Genes: lpxM (CKO_01109, A8AFI9)
  an alpha-Kdo-(2->4)-alpha-Kdo-(2->6)-(acyl)-lipid IVA + a fatty acyl-[ACP] = an alpha-Kdo-(2->4)-alpha-Kdo-(2->6)-lipid A + holo-[ACP] [RHEA:69400]
Member: Kdo2-lipid IVA palmitoleoyltransferase (EC 2.3.1.242). Genes: lpxP (CKO_00422, A8ADL6)
  an alpha-Kdo-(2->4)-alpha-Kdo-(2->6)-lipid IVA + a fatty acyl-[ACP] = an acyl-alpha-Kdo-(2->4)-alpha-Kdo-(2->6)-lipid IVA + holo-[ACP] [RHEA:74287]
Member: Kdo2-lipid A phosphotransferase (EC 2.7.4.29). Genes: lpxT (CKO_00606, A8AE47)
  an alpha-Kdo-(2->4)-alpha-Kdo-(2->6)-lipid A + di-trans,octa-cis-undecaprenyl diphosphate = an alpha-D-Kdo-(2->4)-alpha-D-Kdo-(2->6)-lipid A 1-diphosphate + di-trans,octa-cis-undecaprenyl phosphate [RHEA:74291]
